# RNA processing > RNA modification > tRNA methylation > TRM11-TRM112 tRNA guanosine-methyltransferase complex > component TRM112

Organism: Sequoiadendron giganteum
Source: MapMan bin assignment (PLAZA 5.0)

Genes assigned to this bin (2):
- SEGI_05614
- SEGI_26774

Identifier: 16.5.7.5.2
Parent bin: RNA processing > RNA modification > tRNA methylation > TRM11-TRM112 tRNA guanosine-methyltransferase complex
